# Sulfoquinovose metabolism - Microchaete diplosiphon
KEGG pathway mdp00566
Organism: Microchaete diplosiphon (Prokaryotes > Bacteria > Cyanobacteriota > Microchaete)
The steps and any description are KEGG's general ones. This genome's genes are matched to them by orthology.
Only part of this genome's gene assignments is listed here.

## Reactions
- UDP-glucose => UDP-6-sulfoquinovose. UDP-glucose + Sulfite <=> UDP-6-sulfoquinovose + H2O (R05775, EC 3.13.1.1). Catalysed by UDP-sulfoquinovose synthase: NIES3275_26290.
- (2R)-3-Sulfolactate <=> 3-Sulfopyruvate. (2R)-3-Sulfolactate + NAD+ <=> 3-Sulfopyruvate + NADH + H+ (R07136, EC 1.1.1.37). Catalysed by malate dehydrogenase: NIES3275_43120.
